Carbohydrate-active enzymes of one genome, by CAZy family (locus or protein name [GenBank protein]).
Glycoside Hydrolases (GH) in 3 proteins; GlycosylTransferases (GT) in 30 proteins; Carbohydrate Esterases (CE) in 1 proteins; Carbohydrate-Binding Modules (CBM) in 1 proteins

GH23 (1): NCTC13257_00802 (SlT) [VEI93563.1]
GH23+CBM50 (1): NCTC13257_00620 (MltD) [VEI93386.1]
GHnc (1): NCTC13257_01485 [VEI94228.1]
GT2 (6): NCTC13257_01115 (WaaV) [VEI93865.1]; NCTC13257_01101 (SunS) [VEI93851.1]; NCTC13257_01108 (Kfoc_1) [VEI93858.1]; NCTC13257_01387 (HyaD) [VEI94131.1]; NCTC13257_01388 (Kfoc_2) [VEI94132.1]; NCTC13257_01094 (PglI) [VEI93844.1]
GT2+GT8 (1): NCTC13257_01380 (Gspa_2) [VEI94124.1]
GT4 (3): NCTC13257_01091 (PglA) [VEI93841.1]; NCTC13257_01093 (PglJ) [VEI93843.1]; NCTC13257_01095 (PglH) [VEI93845.1]
GT8 (2): NCTC13257_01382 (Gspa_3) [VEI94126.1]; NCTC13257_01379 (Gspa_1) [VEI94123.1]
GT9 (2): NCTC13257_01099 (WaaC) [VEI93849.1]; NCTC13257_01116 (WaaF) [VEI93866.1]
GT19 (1): NCTC13257_00272 (LpxB) [VEI93055.1]
GT25 (1): NCTC13257_01112 [VEI93862.1]
GT28 (1): NCTC13257_01003 (MurG) [VEI93753.1]
GT30 (1): NCTC13257_00689 (KdtA) [VEI93455.1]
GT51 (1): NCTC13257_00484 (PbpA) [VEI93255.1]
GT66 (1): NCTC13257_01092 (PglB) [VEI93842.1]
GT82 (1): NCTC13257_01111 (CgtA) [VEI93861.1]
GT107 (1): NCTC13257_01378 (KpsC) [VEI94122.1]
GT111 (1): NCTC13257_01381 [VEI94125.1]
GT119 (2): NCTC13257_01250 (MrdB) [VEI93998.1]; NCTC13257_01002 (FtsW) [VEI93752.1]
GTnc (4): NCTC13257_01389 [VEI94133.1]; NCTC13257_01113 [VEI93863.1]; NCTC13257_01481 [VEI94224.1]; NCTC13257_01285 [VEI94031.1]
CE11 (1): NCTC13257_00132 (LpxC) [VEI92916.1]

Name of this entry: Campylobacter jejuni NCTC13257.